# Degradation of flavonoids - Curtobacterium sp. BH-2-1-1
KEGG pathway cub00946
Organism: Curtobacterium sp. BH-2-1-1 (Prokaryotes > Bacteria > Actinomycetota > Curtobacterium)
Genes are placed on KEGG's reference pathway by orthology. The organism may not use every step.
Class: Metabolism > Biosynthesis of other secondary metabolites

[Reactions]
* Daidzin => Daidzein. Daidzin + H2O <=> Daidzein + beta-D-Glucose (R13051, EC 3.2.1.21). Catalysed by beta-glucosidase: BJK06_10895; beta-glucosidase: BJK06_05815.
* Genistin => Genistein. Genistin + H2O <=> Genistein + beta-D-Glucose (R13052, EC 3.2.1.21). Catalysed by beta-glucosidase: BJK06_10895; beta-glucosidase: BJK06_05815.
* Rutin => Isoquercitrin. Rutin + H2O <=> Isoquercitrin + beta-L-Rhamnose (R13063, EC 3.2.1.40). Catalysed by alpha-L-rhamnosidase: BJK06_12925.
* Isoquercitrin => Quercetin. Isoquercitrin + H2O <=> Quercetin + beta-D-Glucose (R13065, EC 3.2.1.21). Catalysed by beta-glucosidase: BJK06_10895; beta-glucosidase: BJK06_05815.
* Naringin => Naringenin 7-O-beta-D-glucoside. Naringin + H2O <=> Naringenin 7-O-beta-D-glucoside + beta-L-Rhamnose (R13064, EC 3.2.1.40). Catalysed by alpha-L-rhamnosidase: BJK06_12925.
* Naringenin 7-O-beta-D-glucoside => Naringenin. Naringenin 7-O-beta-D-glucoside + H2O <=> Naringenin + beta-D-Glucose (R13081, EC 3.2.1.21). Catalysed by beta-glucosidase: BJK06_10895; beta-glucosidase: BJK06_05815.
